# Nitrogen metabolism - Salinicola sp. JS01
KEGG pathway sajs00910
Organism: Salinicola sp. JS01 (Prokaryotes > Bacteria > other Gammaproteobacteria > Salinicola)
Genes are placed on KEGG's reference pathway by orthology. The organism may not use every step.
Class: Metabolism > Energy metabolism

Reactions
- Nitrite => Ammonia. Ammonia + 3 NAD+ + 2 H2O <=> Nitrite + 3 NADH + 3 H+ (R00787, EC 1.7.1.15, 1.7.1.4). Catalysed by nitrite reductase (NADH) small subunit: QO259_13180; nitrite reductase [NAD(P)H] large subunit: QO259_13170.
- Nitrite => Ammonia. Ammonia + 3 NADP+ + 2 H2O <=> Nitrite + 3 NADPH + 3 H+ (R00789, EC 1.7.1.4). Catalysed by nitrite reductase [NAD(P)H] large subunit: QO259_13170.
- Ammonia => L-Glutamine. ATP + L-Glutamate + Ammonia <=> ADP + Orthophosphate + L-Glutamine (R00253, EC 6.3.1.2). Catalysed by glutamine synthetase: glnT (QO259_04610), QO259_07170, QO259_07195, glnA (QO259_15820), QO259_18300.
- L-Glutamate <=> Ammonia. L-Glutamate + NAD+ + H2O <=> 2-Oxoglutarate + Ammonia + NADH + H+ (R00243, EC 1.4.1.2). Catalysed by glutamate dehydrogenase: QO259_11370.
- L-Glutamate <=> Ammonia. L-Glutamate + NADP+ + H2O <=> 2-Oxoglutarate + Ammonia + NADPH + H+ (R00248, EC 1.4.1.13). Catalysed by glutamate synthase (NADPH) large chain: gltB (QO259_14145).
- L-Glutamine => L-Glutamate. 2 L-Glutamate + NADP+ <=> L-Glutamine + 2-Oxoglutarate + NADPH + H+ (R00114, EC 1.4.1.13). Catalysed by glutamate synthase (NADPH) large chain: gltB.
- CO2 => HCO3-. HCO3- + H+ <=> CO2 + H2O (R10092, EC 4.2.1.1). Catalysed by carbonic anhydrase: can (QO259_08485), QO259_14985; carbonic anhydrase: QO259_16440.
- HCO3- + Cyanate => Carbamate. Cyanate + H+ + HCO3- <=> CO2 + Carbamate (R03546, EC 4.2.1.104). Catalysed by cyanate lyase: cynS (QO259_13190).
- 2-Nitropropane => Nitrite. Ethylnitronate + Oxygen + Reduced FMN <=> Acetaldehyde + Nitrite + FMN + H2O (R00025, EC 1.13.12.16). Catalysed by nitronate monooxygenase: QO259_12090.
